2605433.3 (emmamglass/ProbioticsAndWomensHealth): Cysteine and methionine metabolism
Organism: Sphingobacterium phlebotomi
21 reactions and 29 genes.
The model file names no subsystems; reactions are grouped by the subsystem or pathway that their identifiers have in BiGG, VMH, KEGG or MetaCyc, so a group may be only a fragment of its pathway.
Gene identifiers with a prefix, such as sphz:E3D81_15410, appear to be sequence matches in KEGG and can belong to other species.

reaction | equation | compartment | EC | gene rule | PMID
L-Cystine L-Cysteine-Lyase (Deaminating) | L-Cystine + H2O <=> Thiocysteine + NH3 + Pyruvate | cytosol | 4.4.1.1, 4.4.1.8 | sphz:E3D81_15410 or chry:CEY12_01760 or fia:NA23_01565 | -
Beta-cystathionase | (2R)-2-azaniumyl-4-{[(2R)-2-azaniumyl-2-carboxylatoethyl]sulfanyl}butanoate + H2O => Homocysteine + NH3 + Pyruvate | cytosol | 4.4.1.8 | sphz:E3D81_15410 or chry:CEY12_01760 or fia:NA23_01565 | -
ADENOSYLHOMOCYSTEINASE-RXN | H2O + S-Adenosyl-homocysteine <=> Homocysteine + Adenosine | cytosol | 3.3.1.1 | smiz:4412673_03414 | -
5-Methyltetrahydropteroyltriglutamate---Homocysteine S-Methyltransferase | 5-Methyltetrahydropteroyltri-L-glutamate + Homocysteine => Tetrahydropteroyltri-L-glutamate + L-Methionine | cytosol | 2.1.1.14 | spsc:E2P86_01425 or vbh:CMV30_04885 | -
2-keto-4-methylthiobutyrate transamination | L-Glutamate + 4-methylthio 2-oxobutyrate <=> 2-Oxoglutarate + L-Methionine | cytosol | 2.6.1.5, 2.6.1.57 | mdv:C5Q96_00430 | -
L-Cysteate:2-oxoglutarate aminotransferase | L-Cysteate + 2-Oxoglutarate <=> 3-Sulfopyruvate + L-Glutamate | cytosol | 2.6.1.1 | sphz:E3D81_03565 or psn:Pedsa_0759 | -
3-Sulfino-L-Alanine:2-Oxoglutarate Aminotransferase | 3-Sulfinoalanine + 2-Oxoglutarate <=> 3-Sulfinopyruvate + L-Glutamate | cytosol | 2.6.1.1 | sphz:E3D81_03565 or psn:Pedsa_0759 | -
CGT | Mercaptopyruvate + L-Glutamate <=> 2-Oxoglutarate + L-Cysteine | cytosol | 2.6.1.1, 2.6.1.3 | sphz:E3D81_03565 or psn:Pedsa_0759 | -
L-Cysteine Hydrogen-Sulfide-Lyase (Deaminating; Pyruvate-Forming) | H2O + L-Cysteine => NH3 + Pyruvate + H+ + H2S | cytosol | 4.1.99.1, 4.4.1.1, 4.4.1.28 | sphz:E3D81_15410 or chry:CEY12_01760 or fia:NA23_01565 | -
Cysteine Synthase | H2S + O-Acetyl-L-serine => Acetate + L-Cysteine | cytosol | 2.5.1.47, 2.5.1.65 | sphz:E3D81_06285 or spsc:E2P86_00685 or fis:FIS3754_18060 or pfla:Pflav_073950 | -
O3-Acetyl-L-serine acetate-lyase (adding hydrogen sulfide) | H2S2O3 + O-Acetyl-L-serine <=> S-sulfocysteine + Acetate + H+ | cytosol | 2.5.1.47, 2.5.1.48 | spsc:E2P86_04645 | -
(R)-2-hydroxyacid:NAD+ oxidoreductase | (2R)-3-Sulfolactate + NAD <=> NADH + H+ + 3-Sulfopyruvate | cytosol | 1.1.1.272, 1.1.1.337 | spsc:E2P86_05270 | -
Methionine Adenosyltransferase | H2O + ATP + L-Methionine => Phosphate + PPi + S-Adenosyl-L-methionine + H+ | cytosol | 2.5.1.6 | spsc:E2P86_01185 | -
DNA (cytosine-5-)-methyltransferase | DNA cytosine + S-Adenosyl-L-methionine <=> DNA 5-methylcytosine + S-Adenosyl-homocysteine + H+ | cytosol | 2.1.1.37 | ank:AnaeK_3948 or amij:EQM06_00700 or echg:FY206_05140 or spdr:G6053_11470 | -
S-Adenosyl-L-homocysteine homocysteinylribohydrolase | H2O + S-Adenosyl-homocysteine <=> S-Ribosylhomocysteine + Adenine | cytosol | 3.2.2.9 | rce:RC1_0642 | -
5'-methylthioadenosine nucleosidase | H2O + 5-Methylthioadenosine <=> 5-Methylthio-D-ribose + Adenine | cytosol | 3.2.2.16, 3.2.2.9 | rce:RC1_0642 | -
5-Methyltetrahydrofolate:L-homocysteine S-methyltransferase | Homocysteine + 5-Methyltetrahydrofolate <=> L-Methionine + Tetrahydrofolate | cytosol | 2.1.1.13 | daa:AKL17_2636 | -
Serine Acetyltransferase | Acetyl-CoA + L-Serine <=> O-Acetyl-L-serine + CoA | cytosol | 2.3.1.30 | bsym:CIT39_05030 or mfo:Metfor_2462 or vga:BSQ33_11960 or emg:BBD33_06695 or spsc:E2P86_04640 | -
Homoserine O-Succinyltransferase | Succinyl-CoA + L-Homoserine => O-Succinyl-L-homoserine + CoA | cytosol | 2.3.1.46 | sphn:BV902_15245 | -
Acetyl-CoA:L-homoserine O-acetyltransferase | Acetyl-CoA + L-Homoserine => O-Acetyl-L-homoserine + CoA | cytosol | 2.3.1.31 | sphn:BV902_15245 | -
L-Serine hydro-lyase (deaminating) | L-Serine <=> Dehydroalanine + H2O | cytosol | 4.3.1.17 | spsc:E2P86_17040 | -

Genes: sphz:E3D81_03565, psn:Pedsa_0759, sphz:E3D81_15410, chry:CEY12_01760, fia:NA23_01565, bsym:CIT39_05030, mfo:Metfor_2462, vga:BSQ33_11960, emg:BBD33_06695, spsc:E2P86_04640, smiz:4412673_03414, sphz:E3D81_06285, spsc:E2P86_00685, fis:FIS3754_18060, pfla:Pflav_073950, ank:AnaeK_3948, amij:EQM06_00700, echg:FY206_05140, spdr:G6053_11470, spsc:E2P86_05270, mdv:C5Q96_00430, sphn:BV902_15245, spsc:E2P86_01425, vbh:CMV30_04885, spsc:E2P86_01185, spsc:E2P86_04645, daa:AKL17_2636, rce:RC1_0642, spsc:E2P86_17040